Pathway: Human T-cell leukemia virus 1 infection - Delphinapterus leucas (beluga whale)
KEGG pathway dle05166
Organism: Delphinapterus leucas (beluga whale) (Eukaryotes > Animals > Mammals > Artiodactyla)
Genes are placed on KEGG's reference pathway by orthology. The organism may not use every step.
Class: Human Diseases > Infectious disease: viral

[Interactions and regulation (reference wiring, genes placed by orthology)]
MYC induces expression of CCND2.
ITGAL/ITGB2 binds ICAM1.
ICAM1 activates HRAS/KRAS/NRAS.
HRAS/KRAS/NRAS activates MAP2K1/MAP2K2.
MAP2K1/MAP2K2 activates MAPK1/MAPK3.
ICAM1 binds ITGAL/ITGB2.
CALR/111175474 [CALR] indirectly activates Calcium cation.
Calcium cation activates PPP3CC group (PPP3CC, PPP3CA, PPP3CB, PPP3R1, PPP3R2).
PPP3CC group activates NFATC1 group (NFATC1, NFATC2, NFATC3, NFATC4) by dephosphorylation.
NFATC1 group induces expression of IL2.
CANX indirectly activates Calcium cation.
IL2RB/IL2RG activates JAK1/JAK3.
JAK1/JAK3 activates STAT5A/STAT5B by phosphorylation.
STAT5A/STAT5B induces expression of IL2.
111171351 [B2M] group (111171351 [B2M], 111181647 [B2M], 111181648 [B2M], 111184277 [B2M]) binds 111166690 [MHC1]/111170644 [MHC1]/111171394 [MHC1].
FDPS indirectly activates HRAS/KRAS/NRAS.
CDKN2B inhibits the complex of CDK4 + CCND1/CCND2/CCND3.
The complex of CDK4 + CCND1/CCND2/CCND3 phosphorylates RB1.
RB1 dissociates from E2F1/E2F2/E2F3.
MAD1L1 activates the complex of BUB1B + MAD2L1/111171595 [MAD2] + BUB3.
MAD2L1/111171595 [MAD2] inhibits CDC20.
BUB1B inhibits JUN.
JUN induces expression of MMP7.
ANAPC1 group (ANAPC1, ANAPC2, CDC27, ANAPC4, ANAPC5, CDC16, ANAPC7, CDC23, ANAPC10, ANAPC11, ANAPC13, ANAPC15, ANAPC16) inhibits PTTG1 and CCNB2 by ubiquitination.
PTTG1 inhibits ESPL1.
ATM/ATR activates CHEK1/CHEK2 by phosphorylation.
CHEK1/CHEK2 activates TP53 by phosphorylation.
TP53 induces expression of CDKN1A.
CDKN1A inhibits the complex of CCNA1 group (CCNA1, CCNA2, CCNE2, CCNE1) + CDK2.
The complex of CCNA1 group + CDK2 phosphorylates RB1.
111163175 [CDKN2A] inhibits the complex of CDK4 + CCND1/CCND2/CCND3.
TNF activates TNFRSF1A.
TNFRSF1A indirectly activates MAP3K1 and MAP3K3.
MAP3K3 activates the complex of IKBKB + IKBKG + CHUK by phosphorylation.
The complex of IKBKB + IKBKG + CHUK phosphorylates NFKBIA.
NFKBIA dissociates from NFKB1/RELA.
NFKB1/RELA induces expression of IL2, IL2RA, IL15, IL15RA, IL6, CSF2, LTA, BCL2L1 and XIAP.
MAP3K1 activates MAP2K4 by phosphorylation.
MAP2K4 activates MAPK10/MAPK9/MAPK8 by phosphorylation.
MAPK10/MAPK9/MAPK8 activates JUN by phosphorylation.
IL1R1/IL1R2 indirectly activates MAP3K3.
111171298 [TRAV] indirectly activates MAP3K3.
PIK3R2 group (PIK3R2, PIK3R3, PIK3R1, PIK3CA, PIK3CB, PIK3CD) activates Phosphatidylinositol-3,4,5-trisphosphate.
Phosphatidylinositol-3,4,5-trisphosphate activates AKT1/AKT3/AKT2.
AKT1/AKT3/AKT2 indirectly activates JUN and the complex of IKBKB + IKBKG + CHUK.
DLG1 activates PTEN.
PTEN inhibits Phosphatidylinositol-3,4,5-trisphosphate.
CD3D/CD3E/CD3G indirectly activates MAP3K3.
LTBR indirectly activates MAP3K14.
MAP3K14 activates CHUK by phosphorylation.
CHUK activates RELB/NFKB2.
RELB/NFKB2 induces expression of IL2, IL2RA, IL15, IL15RA, IL6, CSF2, LTA, BCL2L1 and XIAP.
CD40 indirectly activates MAP3K14.
TNFRSF13C indirectly activates MAP3K14.
IKBKG activates CHUK.
TGFB1/TGFB2/TGFB3 activates TGFBR1/TGFBR2.
TGFBR1/TGFBR2 activates SMAD2/SMAD3 by phosphorylation.
ADCY1 group (ADCY1, ADCY2, ADCY3, ADCY4, ADCY5, ADCY6, ADCY7, ADCY8, ADCY9) activates 3',5'-Cyclic AMP.
3',5'-Cyclic AMP activates PRKACA/PRKACB.
PRKACA/PRKACB activates CREB1 group (CREB1, CREB3L3, CREB3L4, CREB3L2, CREB3L1, CREB3, ATF2, ATF4, CREB5, ATF6B) by phosphorylation.
CREB1 group induces expression of CCND1.
NFYB induces expression of 111178664 [MHC2] group (111178664 [MHC2], 111178666 [MHC2], 111178668 [MHC2], 111178925 [MHC2], 111178927 [MHC2], 111178928 [MHC2], 111178929 [MHC2], 111178931 [MHC2], 115801463 [MHC2], 115804208 [MHC2]).
The complex of SRF + ELK4 group (ELK4, ELK1, SPI1, ETS1, ETS2, 111183965 [SPI1]) induces expression of FOS, EGR1, FOSL1 and EGR2.
TCF3 induces expression of POLB, LCK, BAX and CDKN2C.
MYC induces expression of TERT.

[Genes]
FDPS (111167172): farnesyl pyrophosphate synthase isoform X1 [K00787; EC 2.5.1.1, 2.5.1.10]
PIK3CA (111173839): phosphatidylinositol 4,5-bisphosphate 3-kinase catalytic subunit alpha isoform [K00922; EC 2.7.1.153]
PIK3CB (111179235): phosphatidylinositol 4,5-bisphosphate 3-kinase catalytic subunit beta isoform isoform X1 [K00922; EC 2.7.1.153]
PIK3CD (111187262): phosphatidylinositol 4,5-bisphosphate 3-kinase catalytic subunit delta isoform [K00922; EC 2.7.1.153]
PTEN (111172530): phosphatidylinositol 3,4,5-trisphosphate 3-phosphatase and dual-specificity protein phosphatase PTEN isoform X1 [K01110; EC 3.1.3.16, 3.1.3.48, 3.1.3.67]
MMP7 (111168376): matrilysin [K01397; EC 3.4.24.23]
CDK4 (111173824): cyclin-dependent kinase 4 isoform X1 [K02089; EC 2.7.11.22]
BAX (111180640): apoptosis regulator BAX isoform X1 [K02159]
BUB3 (111172225): mitotic checkpoint protein BUB3 isoform X1 [K02180]
CDK2 (111173897): cyclin-dependent kinase 2 isoform X1 [K02206; EC 2.7.11.22]
CHEK1 (111167465): serine/threonine-protein kinase Chk1 isoform X1 [K02216; EC 2.7.11.1]
POLB (111173554): DNA polymerase beta isoform X1 [K02330; EC 2.7.7.7, 4.2.99.-]
ESPL1 (111173946): separin [K02365; EC 3.4.22.49]
111171595: uncharacterized protein LOC111171595 [K02537]
MAD2L1 (111186093): mitotic spindle assembly checkpoint protein MAD2A [K02537]
NFKB1 (111179110): nuclear factor NF-kappa-B p105 subunit isoform X1 [K02580]
PIK3R2 (111166652): phosphatidylinositol 3-kinase regulatory subunit beta [K02649]
PIK3R3 (111175760): phosphatidylinositol 3-kinase regulatory subunit gamma isoform X1 [K02649]
PIK3R1 (111185984): phosphatidylinositol 3-kinase regulatory subunit alpha isoform X1 [K02649]
ETS1 (111165523): protein C-ets-1 isoform X1 [K02678]
HRAS (111170340): GTPase HRas isoform X1 [K02833]
TBPL1 (111165948): TATA box-binding protein-like protein 1 [K03120]
TBP (111168028): TATA-box-binding protein [K03120]
TBPL2 (111173316): TATA box-binding protein-like protein 2 [K03120]
TNF (111170657): tumor necrosis factor [K03156]
TNFRSF1A (111176656): tumor necrosis factor receptor superfamily member 1A [K03158]
LTBR (111176661): tumor necrosis factor receptor superfamily member 3 [K03159]
CD40 (111170146): tumor necrosis factor receptor superfamily member 5 isoform X1 [K03160]
ANAPC1 (111187541): anaphase-promoting complex subunit 1 isoform X1 [K03348]
ANAPC2 (111176988): anaphase-promoting complex subunit 2 isoform X1 [K03349]
CDC27 (111182586): cell division cycle protein 27 homolog isoform X1 [K03350]
ANAPC4 (111170911): anaphase-promoting complex subunit 4 isoform X1 [K03351]
ANAPC5 (111186908): anaphase-promoting complex subunit 5 isoform X1 [K03352]
CDC16 (111176353): cell division cycle protein 16 homolog isoform X1 [K03353]
ANAPC7 (111186915): LOW QUALITY PROTEIN: anaphase-promoting complex subunit 7 [K03354]
CDC23 (111182492): cell division cycle protein 23 homolog [K03355]
ANAPC10 (111187706): anaphase-promoting complex subunit 10 isoform X1 [K03357]
ANAPC11 (111182693): anaphase-promoting complex subunit 11 [K03358]
CDC20 (111175700): cell division cycle protein 20 homolog [K03363]
PRKACA (111166674): cAMP-dependent protein kinase catalytic subunit alpha [K04345; EC 2.7.11.11]
PRKACB (111178380): cAMP-dependent protein kinase catalytic subunit beta isoform X1 [K04345; EC 2.7.11.11]
PPP3CC (111169035): serine/threonine-protein phosphatase 2B catalytic subunit gamma isoform isoform X1 [K04348; EC 3.1.3.16]
PPP3CA (111179107): serine/threonine-protein phosphatase 2B catalytic subunit alpha isoform isoform X1 [K04348; EC 3.1.3.16]
PPP3CB (111183521): serine/threonine-protein phosphatase 2B catalytic subunit beta isoform isoform X1 [K04348; EC 3.1.3.16]
MAP2K1 (111177745): dual specificity mitogen-activated protein kinase kinase 1 [K04368; EC 2.7.12.2]
MAP2K2 (111165994): dual specificity mitogen-activated protein kinase kinase 2 isoform X1 [K04369; EC 2.7.12.2]
MAPK1 (111163022): mitogen-activated protein kinase 1 isoform X1 [K04371; EC 2.7.11.24]
MAPK3 (111182181): mitogen-activated protein kinase 3 [K04371; EC 2.7.11.24]
ATF4 (111186212): cyclic AMP-dependent transcription factor ATF-4 isoform X1 [K04374]
ELK1 (111165564): LOW QUALITY PROTEIN: ETS domain-containing protein Elk-1 [K04375]
ELK4 (111184766): ETS domain-containing protein Elk-4 isoform X1 [K04376]
MYC (111164391): myc proto-oncogene protein [K04377]
SRF (111178847): serum response factor isoform X1 [K04378]
FOS (111176238): proto-oncogene c-Fos [K04379]
IL1R1 (111187389): interleukin-1 receptor type 1 isoform X1 [K04386]
IL1R2 (111187494): interleukin-1 receptor type 2 [K04387]
TGFBR2 (111164342): TGF-beta receptor type-2 [K04388; EC 2.7.11.30]
MAP3K1 (111186550): mitogen-activated protein kinase kinase kinase 1 isoform X1 [K04416; EC 2.7.11.25]
MAP3K3 (111182605): mitogen-activated protein kinase kinase kinase 3 isoform X1 [K04421; EC 2.7.11.25]
MAP2K4 (111186018): dual specificity mitogen-activated protein kinase kinase 4 isoform X1 [K04430; EC 2.7.12.2]
MAPK10 (111168108): mitogen-activated protein kinase 10 isoform X1 [K04440; EC 2.7.11.24]
MAPK9 (111169265): mitogen-activated protein kinase 9 isoform X1 [K04440; EC 2.7.11.24]
MAPK8 (111169895): mitogen-activated protein kinase 8 isoform X1 [K04440; EC 2.7.11.24]
NFATC1 (111167284): nuclear factor of activated T-cells, cytoplasmic 1 isoform X1 [K04446]
JUN (111175871): transcription factor AP-1 [K04448]
ATF2 (111172890): cyclic AMP-dependent transcription factor ATF-2 isoform X1 [K04450]
TP53 (111185755): cellular tumor antigen p53 [K04451]
AKT1 (111176008): RAC-alpha serine/threonine-protein kinase isoform X1 [K04456; EC 2.7.11.1]
AKT3 (111177559): RAC-gamma serine/threonine-protein kinase [K04456; EC 2.7.11.1]
AKT2 (111180855): RAC-beta serine/threonine-protein kinase [K04456; EC 2.7.11.1]
MAP3K14 (111170190): mitogen-activated protein kinase kinase kinase 14 isoform X1 [K04466; EC 2.7.11.25]
CHUK (111172396): inhibitor of nuclear factor kappa-B kinase subunit alpha isoform X1 [K04467; EC 2.7.11.10]
NFKB2 (111172359): nuclear factor NF-kappa-B p100 subunit isoform X1 [K04469]
CREBBP (111185248): CREB-binding protein isoform X1 [K04498; EC 2.3.1.48]
EP300 (111186470): histone acetyltransferase p300 [K04498; EC 2.3.1.48]
SMAD2 (111180276): mothers against decapentaplegic homolog 2 [K04500]
SMAD4 (111180252): mothers against decapentaplegic homolog 4 [K04501]
FOSL1 (111183731): fos-related antigen 1 [K04502]
CCND1 (111183632): G1/S-specific cyclin-D1 [K04503]
BCL2L1 (111184326): bcl-2-like protein 1 isoform X1 [K04570]
TGFBR1 (111188083): TGF-beta receptor type-1 isoform X1 [K04674; EC 2.7.11.30]
CDKN2B (111163122): cyclin-dependent kinase 4 inhibitor B [K04685]
XIAP (111168228): E3 ubiquitin-protein ligase XIAP [K04725; EC 2.3.2.27]
ATM (111168050): serine-protein kinase ATM isoform X1 [K04728; EC 2.7.11.1]
NFKBIA (111173225): NF-kappa-B inhibitor alpha [K04734]
RELA (111183745): transcription factor p65 isoform X1 [K04735]
IL2RA (111177977): interleukin-2 receptor subunit alpha [K05068]
IL2RB (111186349): interleukin-2 receptor subunit beta isoform X1 [K05069]
IL2RG (111167807): cytokine receptor common subunit gamma isoform X1 [K05070]
IL15RA (111177976): interleukin-15 receptor subunit alpha isoform X1 [K05074]
TNFRSF13C (111186425): tumor necrosis factor receptor superfamily member 13C isoform X1 [K05151]
IL6 (111181978): interleukin-6 [K05405]
CSF2 (111182406): granulocyte-macrophage colony-stimulating factor [K05427]
IL2 (111186150): interleukin-2 [K05429]
IL15 (111187740): interleukin-15 isoform X1 [K05433]
LTA (111170658): lymphotoxin-alpha [K05468]
ITGAL (111182142): integrin alpha-L [K05718]
TSPO2 (111178616): translocator protein 2 [K05770]
LCK (111175513): tyrosine-protein kinase Lck [K05856; EC 2.7.10.2]
VDAC1 (111182441): voltage-dependent anion-selective channel protein 1 [K05862]
SLC25A31 (111165889): ADP/ATP translocase 4 [K05863]
SLC25A6 (111168263): ADP/ATP translocase 3 [K05863]
SLC25A5 (111169059): ADP/ATP translocase 2 [K05863]
SLC25A4 (111173410): ADP/ATP translocase 1 [K05863]
CREB1 (111171769): cyclic AMP-responsive element-binding protein 1 isoform X1 [K05870]
KAT2B (111164807): LOW QUALITY PROTEIN: histone acetyltransferase KAT2B [K06062; EC 2.3.1.48]
KAT2A (111166266): histone acetyltransferase KAT2A isoform X1 [K06062; EC 2.3.1.48]
PPP3R1 (111186607): calcineurin subunit B type 1 [K06268]
PPP3R2 (111188120): LOW QUALITY PROTEIN: calcineurin subunit B type 2 [K06268]
TLN2 (111177685): talin-2 isoform X1 [K06271]
TLN1 (111188003): talin-1 [K06271]
CD3D (111166923): T-cell surface glycoprotein CD3 delta chain [K06450]
CD3E (111166898): T-cell surface glycoprotein CD3 epsilon chain [K06451]
CD3G (111166936): T-cell surface glycoprotein CD3 gamma chain [K06452]
CD4 (111176687): T-cell surface glycoprotein CD4 [K06454]
ITGB2 (111186435): integrin beta-2 [K06464]
ICAM1 (111166053): intercellular adhesion molecule 1 [K06490]
RB1 (111175081): retinoblastoma-associated protein [K06618]
E2F3 (111181407): transcription factor E2F3 isoform X2 [K06620]
111163175: cyclin-dependent kinase inhibitor 2A [K06621]
CDKN2C (111175798): cyclin-dependent kinase 4 inhibitor C [K06622]
CDKN1A (111178743): cyclin-dependent kinase inhibitor 1 [K06625]
CCNE2 (111180416): G1/S-specific cyclin-E2 isoform X1 [K06626]
CCNE1 (111180958): G1/S-specific cyclin-E1 isoform X1 [K06626]
CCNA1 (111175243): cyclin-A1 [K06627]
CCNA2 (111186072): cyclin-A2 [K06627]
PTTG1 (111185517): securin [K06635]
BUB1B (111181757): mitotic checkpoint serine/threonine-protein kinase BUB1 beta [K06637; EC 2.7.11.1]
ATR (111179265): serine/threonine-protein kinase ATR isoform X1 [K06640; EC 2.7.11.1]
CHEK2 (111162720): serine/threonine-protein kinase Chk2 [K06641; EC 2.7.11.1]
MAD1L1 (111169381): mitotic spindle assembly checkpoint protein MAD1 isoform X1 [K06679]
NRP1 (111178035): neuropilin-1 isoform X1 [K06724]
111166690: H-2 class I histocompatibility antigen, Q10 alpha chain-like isoform X1 [K06751]
111170644: BOLA class I histocompatibility antigen, alpha chain BL3-7-like isoform X1 [K06751]
111171394: BOLA class I histocompatibility antigen, alpha chain BL3-7-like [K06751]
111178664: HLA class II histocompatibility antigen, DM beta chain isoform X1 [K06752]
111178666: HLA class II histocompatibility antigen, DM alpha chain isoform X1 [K06752]
111178668: HLA class II histocompatibility antigen, DO alpha chain-like [K06752]
111178925: boLa class II histocompatibility antigen, DQB*0101 beta chain isoform X2 [K06752]
111178927: HLA class II histocompatibility antigen, DQ alpha 2 chain [K06752]
111178928: DLA class II histocompatibility antigen, DR-1 beta chain [K06752]
111178929: HLA class II histocompatibility antigen, DRB1-4 beta chain isoform X1 [K06752]
111178931: HLA class II histocompatibility antigen, DR alpha chain [K06752]
115801463: HLA class II histocompatibility antigen, DO beta chain [K06752]
115804208: LOW QUALITY PROTEIN: HLA class II histocompatibility antigen, DRB1-4 beta chain-like [K06752]
IKBKB (111173552): inhibitor of nuclear factor kappa-B kinase subunit beta isoform X1 [K07209; EC 2.7.11.10]
IKBKG (111170969): NF-kappa-B essential modulator isoform X1 [K07210]
SLC2A1 (111175689): solute carrier family 2, facilitated glucose transporter member 1 isoform X1 [K07299]
KRAS (111176851): GTPase KRas [K07827]
NRAS (111179996): GTPase NRas [K07828]
111183204: GTP-binding nuclear protein Ran-like [K07936]
111186843: GTP-binding nuclear protein Ran [K07936]
RAN (111186844): GTP-binding nuclear protein Ran [K07936]
ADCY1 (111184534): adenylate cyclase type 1 [K08041; EC 4.6.1.1]
ADCY2 (111178556): adenylate cyclase type 2 isoform X1 [K08042; EC 4.6.1.1]
ADCY3 (111175000): adenylate cyclase type 3 isoform X1 [K08043; EC 4.6.1.1]
ADCY4 (111164225): adenylate cyclase type 4 isoform X1 [K08044; EC 4.6.1.1]
ADCY5 (111171650): adenylate cyclase type 5 [K08045; EC 4.6.1.1]
ADCY6 (111174035): adenylate cyclase type 6 isoform X1 [K08046; EC 4.6.1.1]
ADCY7 (111164991): adenylate cyclase type 7 isoform X1 [K08047; EC 4.6.1.1]
ADCY8 (111164400): adenylate cyclase type 8 isoform X1 [K08048; EC 4.6.1.1]
ADCY9 (111185250): adenylate cyclase type 9 [K08049; EC 4.6.1.1]
CANX (111169263): calnexin [K08054]
111171351: beta-2-microglobulin-like [K08055]
111181647: beta-2-microglobulin-like [K08055]
111181648: beta-2-microglobulin-like [K08055]
111184277: beta-2-microglobulin [K08055]
CALR (111166685): calreticulin [K08057]
111175474: calreticulin [K08057]
NFYB (111187851): nuclear transcription factor Y subunit beta isoform X1 [K08065]
TRRAP (111181909): transformation/transcription domain-associated protein isoform X1 [K08874]
CREB5 (111180225): cyclic AMP-responsive element-binding protein 5 isoform X1 [K09047]
CREB3L3 (111166195): cyclic AMP-responsive element-binding protein 3-like protein 3 [K09048]
CREB3L4 (111167181): cyclic AMP-responsive element-binding protein 3-like protein 4 isoform X1 [K09048]
CREB3L2 (111177962): cyclic AMP-responsive element-binding protein 3-like protein 2 [K09048]
CREB3L1 (111183987): cyclic AMP-responsive element-binding protein 3-like protein 1 [K09048]
CREB3 (111188007): cyclic AMP-responsive element-binding protein 3 [K09048]
ATF6B (111170946): LOW QUALITY PROTEIN: cyclic AMP-dependent transcription factor ATF-6 beta [K09049]
TCF3 (111165939): transcription factor E2-alpha isoform X1 [K09063]
EGR1 (111182498): early growth response protein 1 [K09203]
RELB (111180518): transcription factor RelB [K09253]
MSX1 (111171570): homeobox protein MSX-1 [K09341]
VENTX (111172573): homeobox protein VENTX [K09341]
MSX2 (111185458): homeobox protein MSX-2 [K09341]
E2F2 (111163373): transcription factor E2F2 isoform X1 [K09389]
SPI1 (111183964): transcription factor PU.1 isoform X1 [K09438]
111183965: transcription factor PU.1-like [K09438]
CCND2 (111176638): G1/S-specific cyclin-D2 [K10151]
CCND3 (111178811): G1/S-specific cyclin-D3 isoform X1 [K10152]
111171298: T cell receptor alpha chain V region [K10784]
TERT (111178537): telomerase reverse transcriptase isoform X3 [K11126; EC 2.7.7.49]
JAK1 (111178461): tyrosine-protein kinase JAK1 [K11217; EC 2.7.10.2]
JAK3 (111166590): tyrosine-protein kinase JAK3 [K11218; EC 2.7.10.2]
STAT5A (111166337): signal transducer and activator of transcription 5A isoform X1 [K11223]
STAT5B (111166483): signal transducer and activator of transcription 5B isoform X1 [K11224]
KAT5 (111183743): histone acetyltransferase KAT5 isoform X1 [K11304; EC 2.3.1.48]
DLG1 (111172354): disks large homolog 1 isoform X1 [K12076]
ANAPC13 (111179208): anaphase-promoting complex subunit 13 [K12456]
EGR2 (111167600): E3 SUMO-protein ligase EGR2 [K12496]
TGFB1 (111180824): transforming growth factor beta-1 proprotein isoform X1 [K13375]
TGFB2 (111177477): transforming growth factor beta-2 proprotein isoform X1 [K13376]
TGFB3 (111176232): transforming growth factor beta-3 proprotein [K13377]
XPO1 (111186507): exportin-1 isoform X1 [K14290]
VDAC2 (111183542): voltage-dependent anion-selective channel protein 2 [K15040]
VDAC3 (111173555): voltage-dependent anion-selective channel protein 3 [K15041]
111187864: voltage-dependent anion channel protein 3 [K15041]
RANBP3 (111166200): Ran-binding protein 3 [K15304]
VAC14 (111179539): vacuole morphology and inheritance protein 14 [K15305]
RANBP1 (111162887): Ran-binding protein 1 [K15306]
GPS2 (111185807): G protein pathway suppressor 2 [K15307]
ZFP36 (111180869): mRNA decay activator protein ZFP36 [K15308]
CRTC1 (111166782): CREB-regulated transcription coactivator 1 [K15309]
CRTC2 (111167180): CREB-regulated transcription coactivator 2 [K16333]
CRTC3 (111169684): CREB-regulated transcription coactivator 3 [K16334]
NFATC2 (111186778): nuclear factor of activated T-cells, cytoplasmic 2 isoform X1 [K17332]
NFATC3 (111179609): nuclear factor of activated T-cells, cytoplasmic 3 isoform X1 [K17333]
NFATC4 (111164202): LOW QUALITY PROTEIN: nuclear factor of activated T-cells, cytoplasmic 4 [K17334]
E2F1 (111184273): transcription factor E2F1 isoform X1 [K17454]
CCNB2 (111177576): G2/mitotic-specific cyclin-B2 isoform X1 [K21770]
ETS2 (111163816): protein C-ets-2 isoform X1 [K21932]
SMAD3 (111177751): mothers against decapentaplegic homolog 3 isoform X1 [K23605]
ANAPC15 (111170573): anaphase-promoting complex subunit 15 isoform X1 [K25228]
ANAPC16 (111183492): anaphase-promoting complex subunit 16 [K25229]
